Organism: Rhodanobacter glycinis. Proteins placed by automatic annotation (unreviewed entries).

Sub-pathway: sn-glycerol 3-phosphate from glycerol
Step 1 of 1: glycerol kinase (EC 2.7.1.30). Genes: glpK (SAMN05192579_105167, A0A1I4BLX2), glpK (EAH88_18935, A0A502FG64)
  glycerol + ATP = sn-glycerol 3-phosphate + ADP + H(+) [RHEA:21644]

Pathway: glycerol degradation via glycerol kinase pathway (polyol metabolism) in Rhodanobacter glycinis.
